CDP-diacylglycerol biosynthesis in Sphingobacterium lactis

Class: Phospholipid metabolism. Proteins placed by automatic annotation (unreviewed entries).

Sub-pathway: CDP-diacylglycerol from sn-glycerol 3-phosphate
Step 3 of 3: phosphatidate cytidylyltransferase (EC 2.7.7.41). Genes: SAMN05421877_107132 (A0A1H5ZQA9)
  a 1,2-diacyl-sn-glycero-3-phosphate + CTP + H(+) = a CDP-1,2-diacyl-sn-glycerol + diphosphate [RHEA:16229]
